UDP-alpha-D-xylose biosynthesis in Methanothermus fervidus DSM 2088

Class: Nucleotide-sugar biosynthesis. Proteins placed by automatic annotation (unreviewed entries).

Other members. Genes: Mfer_0808 (E3GZ75)
